LPS lipid A biosynthesis in Olsenella porci

Class: Bacterial outer membrane biogenesis. Proteins placed by automatic annotation (unreviewed entries).

Member: glucosamine-1-phosphate N-acetyltransferase (EC 2.3.1.157); UDP-N-acetylglucosamine diphosphorylase (EC 2.7.7.23). Genes: glmU (FYJ68_01830, A0A6N7XQV0)
  alpha-D-glucosamine 1-phosphate + acetyl-CoA = N-acetyl-alpha-D-glucosamine 1-phosphate + CoA + H(+) [RHEA:13725]
  N-acetyl-alpha-D-glucosamine 1-phosphate + UTP + H(+) = UDP-N-acetyl-alpha-D-glucosamine + diphosphate [RHEA:13509]
